Threonine biosynthesis in Jonquetella anthropi DSM 22815

Genome GCF_000237805.1 (Synergistota); 1 of 3 orthologous groups present.

- ThrC, Threonine synthase (COG0498; EC 4.2.3.1): JONANDRAFT_RS07355 (WP_008519648.1, 380 aa), JONANDRAFT_RS07685 (WP_008523454.1, 391 aa)
  O-phospho-L-homoserine + H2O = L-threonine + phosphate
Not found in this genome: ThrB (COG0083), SrkA (COG2334)
